Organism: Mus musculus (translated from human by orthology)
Evidence: text mining, prediction, high-throughput screens or automatic expansion of pathway diagrams; not curated as such by hand

Text-mined or predicted regulation:
- Egf (Pro-epidermal growth factor) acts on [this gene product] [BEL-Large-Corpus; PMID 17081983]
- Bhlha15 (Class A basic helix-loop-helix protein 15) induces transcription of [this gene product] [ExTRI; PMID 20038531]
- Transcription factors without a cited paper, each regulates transcription of [this gene product]: Cebpa, Egr1, Esr1, Ets1, Fos, Foxa1, Gata3, Hnf4a, Spi1, Tal1, Tfap2c [PAZAR, DoRothEA confidence D]; Ctcf [ENCODE-proximal, HOCOMOCO, JASPAR, PAZAR, DoRothEA confidence C]; Ep300 [ENCODE-distal]; Gtf2b [ReMap, DoRothEA confidence D]; Nfkb1 [ARACNe-GTEx, RegNetwork, TRED, DoRothEA confidence D]; Tp53 [ARACNe-GTEx, PAZAR, DoRothEA confidence D]
- Phosphorylation at Thr177 by Egf [BEL-Large-Corpus; PMID 17081983]
- Phosphorylation at Ser181 by Egf [BEL-Large-Corpus; PMID 17081983]

Target: Agfg1
Identifier: Q8K2K6
Protein name: Arf-GAP domain and FG repeat-containing protein 1